L-serine biosynthesis in Xylanimonas protaetiae

Class: Amino-acid biosynthesis. Proteins placed by automatic annotation (unreviewed entries).

Sub-pathway: L-serine from 3-phospho-D-glycerate
Step 1 of 3: phosphoglycerate dehydrogenase (EC 1.1.1.95); 2-oxoglutarate reductase (EC 1.1.1.399). Genes: ET471_11760 (A0A4P6F5H5)
  (2R)-3-phosphoglycerate + NAD(+) = 3-phosphooxypyruvate + NADH + H(+) [RHEA:12641]
  (R)-2-hydroxyglutarate + NAD(+) = 2-oxoglutarate + NADH + H(+) [RHEA:49612]
Step 2 of 3: phosphoserine transaminase (EC 2.6.1.52). Genes: ET471_02970 (A0A4V0YFW5)
  O-phospho-L-serine + 2-oxoglutarate = 3-phosphooxypyruvate + L-glutamate [RHEA:14329]
  4-(phosphooxy)-L-threonine + 2-oxoglutarate = (R)-3-hydroxy-2-oxo-4-phosphooxybutanoate + L-glutamate [RHEA:16573]
Step 3 of 3: phosphoserine phosphatase (EC 3.1.3.3). Genes: serB (ET471_12835, A0A4P6F955)
  O-phospho-D-serine + H2O = D-serine + phosphate [RHEA:24873]
  O-phospho-L-serine + H2O = L-serine + phosphate [RHEA:21208]
